Organism: Xanthomonas cerealis pv. cerealis. Proteins placed by automatic annotation (unreviewed entries).

Sub-pathway: 5-phospho-alpha-D-ribose 1-diphosphate from D-ribose 5-phosphate (route I)
Step 1 of 1: ribose-phosphate diphosphokinase (EC 2.7.6.1). Genes: prs (E4A48_12925, A0A514EEL5)
  D-ribose 5-phosphate + ATP = 5-phospho-alpha-D-ribose 1-diphosphate + AMP + H(+) [RHEA:15609]

Pathway: 5-phospho-alpha-D-ribose 1-diphosphate biosynthesis (metabolic intermediate biosynthesis) in Xanthomonas cerealis pv. cerealis.
